L-threonine biosynthesis in Gracilariopsis chorda

Class: Amino-acid biosynthesis. Proteins placed by automatic annotation (unreviewed entries).

Sub-pathway: L-threonine from L-aspartate
Step 1 of 5: aspartate kinase (EC 2.7.2.4). Genes: BWQ96_04381 (A0A2V3IUQ0)
  L-aspartate + ATP = 4-phospho-L-aspartate + ADP [RHEA:23776]
Step 1 of 5: aspartate kinase (EC 2.7.2.4); homoserine dehydrogenase (EC 1.1.1.3). Genes: BWQ96_09445 (A0A2V3IFI9)
  L-aspartate + ATP = 4-phospho-L-aspartate + ADP [RHEA:23776]
  L-homoserine + NADP(+) = L-aspartate 4-semialdehyde + NADPH + H(+) [RHEA:15761]
Step 2 of 5: aspartate-semialdehyde dehydrogenase (EC 1.2.1.11). Genes: BWQ96_05645 (A0A2V3IR32)
  L-aspartate 4-semialdehyde + phosphate + NADP(+) = 4-phospho-L-aspartate + NADPH + H(+) [RHEA:24284]
